Menaquinone biosynthesis in Dyadobacter frigoris

Class: Quinol/quinone metabolism. Proteins placed by automatic annotation (unreviewed entries).

Sub-pathway: menaquinol from 1,4-dihydroxy-2-naphthoate
Step 1 of 2: 1,4-dihydroxy-2-naphthoate polyprenyltransferase (EC 2.5.1.74). Genes: menA (FDK13_09235, A0A4U6D6E3)
  an all-trans-polyprenyl diphosphate + 1,4-dihydroxy-2-naphthoate + H(+) = a 2-demethylmenaquinol + CO2 + diphosphate [RHEA:26478]
Step 2 of 2: demethylmenaquinone methyltransferase (EC 2.1.1.163). Genes: ubiE (FDK13_01275, A0A4V6BJL0)
  a 2-demethylmenaquinol + S-adenosyl-L-methionine = a menaquinol + S-adenosyl-L-homocysteine + H(+) [RHEA:42640]

Not placed at a step:
Member: 2-succinyl-5-enolpyruvyl-6-hydroxy-3-cyclohexene-1-carboxylic-acid synthase (EC 2.2.1.9). Genes: menD (FDK13_29965, A0A4U6CWI6)
  isochorismate + 2-oxoglutarate + H(+) = 5-enolpyruvoyl-6-hydroxy-2-succinyl-cyclohex-3-ene-1-carboxylate + CO2 [RHEA:25593]
Member: 1,4-dihydroxy-2-naphthoyl-CoA synthase (EC 4.1.3.36). Genes: menB (FDK13_27575, A0A4U6CV34)
  2-succinylbenzoyl-CoA + H(+) = 1,4-dihydroxy-2-naphthoyl-CoA + H2O [RHEA:26562]
